Heparan sulfate biosynthesis in Calcarius ornatus

Class: Glycan metabolism. Proteins placed by automatic annotation (unreviewed entries).

Member: [heparan sulfate]-glucosamine N-sulfotransferase (EC 2.8.2.8). Genes: Ndst1 (CALORN_R06087, A0A851ZZ36)
  alpha-D-glucosaminyl-[heparan sulfate](n) + 3'-phosphoadenylyl sulfate = N-sulfo-alpha-D-glucosaminyl-[heparan sulfate](n) + adenosine 3',5'-bisphosphate + 2 H(+) [RHEA:21980]
Member: protein xylosyltransferase (EC 2.4.2.26). Genes: Xylt1 (CALORN_R00139, A0A851ZVS4), Xylt2 (CALORN_R04857, A0A852AKN0)
  L-seryl-[protein] + UDP-alpha-D-xylose = 3-O-(beta-D-xylosyl)-L-seryl-[protein] + UDP + H(+) [RHEA:50192]
Other members. Genes: Ndst2 (CALORN_R11699, A0A851ZFC2), Ndst4 (CALORN_R03556, A0A852A326)
